Organism: Triticum aestivum
Source: PlantRegMap (part 1 of 12)

Genes with the motif in their promoter (14703):
Traes_2BS_EE34C6724, Traes_2DL_8B74A2807, EPlTAEG00000005437, Traes_7BS_25D61D8AC, Traes_7DL_17EE618FC, Traes_7AS_5BA2723C7, TRAES3BF041000150CFD_g, TRAES3BF101100090CFD_g, Traes_6AS_073DEE100, Traes_4AL_E57587E16, Traes_4DL_EDBA5F883, Traes_2AL_D7375FD3B, Traes_5DS_50513AB5E, Traes_2DS_F5C7BB2A5, Traes_2DL_1C3819DB2, Traes_2AL_A377FF6FE, TRAES3BF032700030CFD_g, Traes_7DL_4CE2DE5EB, Traes_6AS_3BB0C3778, TRAES3BF101100150CFD_g, Traes_6AS_79F735681, Traes_2BS_B82978D35, Traes_1BS_239E0BC00, Traes_1BS_DEF7391BE, Traes_2AL_060BD6D85,
Traes_5BL_4AB318AA4, Traes_6DL_0DB1C44F9, Traes_1BL_93A9B0AD6, Traes_1BL_79727CFEF, TRAES3BF083000030CFD_g, Traes_4BS_94CA610E9, Traes_4BS_F353167BD, Traes_4DL_D05A7012F, Traes_5BL_4456AA899, Traes_2DL_6544D468B, Traes_4BL_BCC3FB7E7, Traes_6DL_69D581884, TRAES3BF043600070CFD_g, TRAES3BF116200420CFD_g, TRAES3BF029000040CFD_g, Traes_7DL_99CBA4440, Traes_5BL_BCA2527DF, TRAES3BF108100020CFD_g, Traes_1DS_F2A3DA31D, TRAES3BF029000060CFD_g, TRAES3BF074200110CFD_g, TRAES3BF105400030CFD_g, Traes_2AS_5D4814B59, Traes_7DL_6F91D751E, TRAES3BF021800080CFD_g,
Traes_2AS_F7EAB086C, Traes_6AL_0984C983E, Traes_5BL_E6785AAE7, Traes_4AS_3773FB7EF, Traes_2AS_46CE250F5, Traes_5DS_268147383, Traes_7AL_7D3147707, EPlTAEG00000009011, Traes_5AL_04D3E97F0, TRAES3BF021900070CFD_g, Traes_6AS_DF6C22BF3, Traes_2BS_B8359978A, Traes_2DL_F600B5FDF, Traes_5BL_50A355E47, Traes_2AL_03BB64E8A, Traes_1BL_6ABEEF6DC, Traes_5AL_F3BAE66F1, Traes_4DL_6F0317327, Traes_2DL_C28B82677, Traes_5BL_DECE49DFC, TRAES3BF127400010CFD_g, Traes_5BL_A3D471A6F1, Traes_6AS_54A2DE67D, Traes_5DL_E54218B7B, Traes_4AL_B9AC4BB961,
Traes_6AS_EF8AACC4B, Traes_4AS_49E073414, Traes_2DS_A06773E29, Traes_4AL_BDE58EA71, Traes_5AL_B7F55FB76, Traes_2BL_06FE94FAD, TRAES3BF006400010CFD_g, TRAES3BF069100010CFD_g, Traes_1BS_0DE52EE44, Traes_2BL_A723D3322, Traes_5BL_7FA000BE2, Traes_3AL_2F8FFD71C, Traes_2AS_8228ECD84, Traes_5BL_4D02F9981, Traes_7AS_5D02AD4FE, Traes_5BL_097A68729, Traes_5BS_83CDABBCF, Traes_6DL_C6EE19233, Traes_6AS_FE95E87E9, Traes_5AL_998303D1A, Traes_1DS_B304075EB, Traes_1DL_66A493AA4, Traes_6AL_1DC152BCD, Traes_1DL_964EBCEA7, Traes_5DL_09D3A9D11,
Traes_5BS_A109FECB1, Traes_2DL_C0FF8F111, Traes_5DL_F7C61A149, Traes_5DS_3589CEE81, Traes_6AL_EA0257B01, TRAES3BF075800050CFD_g, Traes_5AL_D8A1A1C5C, Traes_1AL_0404BC790, Traes_3B_4B4A602D9, Traes_6AS_E6F39D946, Traes_7BL_E72A39DBE, Traes_1AL_D39C4F23A, Traes_6DL_C00712716, Traes_5BL_F167D5635, Traes_1BL_AE89EBC19, Traes_6BL_64C083018, Traes_4BL_7DA2E017F, TRAES3BF077300080CFD_g, Traes_7DS_D5A2CA4DF, TRAES3BF030100080CFD_g, Traes_4AL_4FF85D8E9, Traes_6AL_1C290263C, Traes_2BS_1D7467EEB, EPlTAEG00000000743, TRAES3BF176600010CFD_g,
Traes_2BS_83728128C, TRAES3BF026500050CFD_g, Traes_4DL_5A9B01657, Traes_1DL_E8307A954, Traes_5DL_C906A9208, EPlTAEG00000009623, TRAES3BF012800070CFD_g, Traes_5BL_802DCCCC5, Traes_5DS_F59D340A9, Traes_6DL_F5D781F73, TRAES3BF041000060CFD_g, Traes_2AS_8B481894D, Traes_5BL_6AE75A1FF, Traes_2AS_2980E0300, TRAES3BF036000150CFD_g, Traes_2AS_2B7B29C05, Traes_1DL_B6D28EEDA, Traes_1AS_A51A55BB8, Traes_6DL_A91666F22, Traes_2AL_9DC58DF84, EPlTAEG00000002492, Traes_2DL_305A67DD4, Traes_4DL_5511F17C1, Traes_4BL_D30754659, Traes_1BL_763B57D2D,
TRAES3BF111700100CFD_g, Traes_2BS_2131262A0, Traes_4DS_AF255CEF6, Traes_1BS_AE50BB78A, Traes_4DS_581BE0CB7, TRAES3BF163900010CFD_g, Traes_2AS_0E33CD71F, Traes_6DL_4312D18CF, Traes_6AL_2983D4EB6, Traes_2AL_3335311FF, Traes_6AS_D622ECF1A, Traes_1AL_3B3B8D793, EPlTAEG00000000682, Traes_2AS_F6F837425, Traes_5AS_4A1933639, TRAES3BF060500030CFD_g, Traes_4BL_AA77255A2, Traes_5BL_D5F9F2041, Traes_1AS_B10C8CD12, TRAES3BF016900110CFD_g, Traes_4BS_A2C177155, Traes_6DS_DBB150A6A, Traes_6BS_5701A1CAE, Traes_7DS_92108BDC3, Traes_1BS_7428CB086,
Traes_6AS_2E6F75FB3, EPlTAEG00000006239, Traes_1AL_BA0213DE3, TRAES3BF026700100CFD_g, TRAES3BF109300040CFD_g, Traes_6DL_799719FCA, EPlTAEG00000008482, Traes_2BS_91EC0D1B7, Traes_5BL_B098BF807, Traes_4BL_EB0E59B6D, TRAES3BF009000020CFD_g, Traes_4AL_CCC78A9AB, Traes_3AS_F43D73F09, Traes_5DL_D28FDA903, Traes_4DL_115811E21, Traes_2BL_26146B0C8, Traes_4AL_03D0B9AAA, TRAES3BF060100050CFD_g, Traes_7AS_012456226, Traes_1AL_5B93FB670, Traes_5AS_9C7C92E71, Traes_7BS_825B19925, Traes_7AS_1DF12C790, Traes_2DL_B8EA5B0C6, TRAES3BF008600010CFD_g,
EPlTAEG00000003882, Traes_2BS_F64C6641B, Traes_1BL_352EF1054, Traes_1BS_BBFE06332, Traes_7DL_E587F7ACE, Traes_2BL_879586172, Traes_2BS_3D1FE369D, EPlTAEG00000007435, Traes_1DL_78AAD9D20, Traes_1DL_AB64D64A0, Traes_6DL_A72132FC8, Traes_5BL_EA7F0D14E, Traes_2DS_EB6F9DE99, Traes_2DL_FA7A15F63, Traes_7AL_129F641E32, Traes_2DS_0214C5989, Traes_4BS_C9DB42895, TRAES3BF092600010CFD_g, TRAES3BF082100150CFD_g, Traes_3AS_0B76F7490, TRAES3BF013300020CFD_g, TRAES3BF068500160CFD_g, Traes_4BS_32B866B33, Traes_6AS_80C96A4E5, Traes_5BS_2662C1633,
Traes_2AS_5EB59FFC0, TRAES3BF005100050CFD_g, Traes_1DL_95936DC50, Traes_2BS_0437DA99D, Traes_7DS_4484E55B6, Traes_7DS_AE670763E, Traes_1BS_2CE0B94B3, Traes_7DS_E848BACC2, Traes_2AS_7306CFE12, Traes_7DS_ADAEBF1B5, Traes_7AL_4F7E3C872, Traes_2DS_08BEDE76B, TRAES3BF052700200CFD_g, TRAES3BF010400490CFD_g, EPlTAEG00000007084, TRAES3BF032600020CFD_g, Traes_5DL_6889FCB7A, TRAES3BF005700010CFD_g, EPlTAEG00000009674, Traes_6DL_E4582581B, Traes_4BS_0E164F5D8, Traes_5BL_4DE91A2BF, Traes_2BS_C3A80BE94, Traes_4AL_F4C83730F, Traes_2BL_45604F6DA,
Traes_7DL_A7F7C3C7E, Traes_2DS_2FAFF7235, Traes_4AL_E5FEC54B3, Traes_2BS_C2CCB6F8E, Traes_3AL_A00FDFF91, Traes_6AS_2CAE778D1, Traes_1DS_03043A8E4, Traes_2BS_D45DA069F, EPlTAEG00000004608, Traes_6DL_00C849B2A, Traes_4AS_6B9C879AF, Traes_1BL_B4D1CE76A, TRAES3BF094400030CFD_g, Traes_3AS_8F19C9990, Traes_6AS_A2EAE01C1, Traes_2AS_892049962, Traes_4AL_DDFD0B441, Traes_5BL_B1C98E55D, Traes_2DS_B0068A919, TRAES3BF065400050CFD_g, TRAES3BF090700010CFD_g, Traes_5BL_4307AD540, Traes_1AL_A5D12A2DA, Traes_5DS_657434AC4, Traes_5AL_C06F25761,
Traes_5DL_118056B72, Traes_1AL_5CFAE0314, Traes_6AS_C487AFCE8, TRAES3BF029800010CFD_g, Traes_4BL_D6FE75715, Traes_4BL_1FEA56C341, Traes_5BS_80C145A13, Traes_5BL_16BBA3CD1, Traes_4DS_25860E801, Traes_5BL_0DF672776, EPlTAEG00000004554, Traes_2AS_3F51A46B8, Traes_2AL_29343F32E, Traes_7DL_6EA109B8C, Traes_2DL_8EA60A813, Traes_4DL_27C195FDE, Traes_3AS_D50C8E907, Traes_7BL_1140EF871, Traes_2BL_BF713EB9C, EPlTAEG00000009606, Traes_6AS_C07B583F2, EPlTAEG00000009199, Traes_6AS_0DED4DD5A, Traes_4AL_017DF1937, Traes_3AS_9C6E6D8FE,
Traes_7BL_66B8BCA40, TRAES3BF079000010CFD_g, Traes_5BL_35CA32B69, Traes_2AL_D0E9D30CA, Traes_5BS_8DA270771, Traes_1DS_69AD03EFF, Traes_6AS_9E0AC7844, Traes_1AS_F8342ECFF, TRAES3BF053800030CFD_g, Traes_1DS_BC562BD53, Traes_2AL_7AAD9B6EF, Traes_1DS_F0DB03FEA, TRAES3BF046100040CFD_g, Traes_5DL_2F28515DE, Traes_5DL_AB1A474E7, Traes_6AS_A00425DAD1, Traes_7BL_2A306C6E4, Traes_4BS_F8C30B1DD, Traes_2AL_20322A2CB, Traes_7DS_BAA539E8E, Traes_7DL_90D6E430F, Traes_5BL_1A2009562, TRAES3BF057600030CFD_g, TRAES3BF074800070CFD_g, Traes_6DS_5A1C3F7C4,
TRAES3BF086800010CFD_g, Traes_5BL_8B9B6BF77, TRAES3BF037100010CFD_g, Traes_7BS_33413EA9D, TRAES3BF176500020CFD_g, Traes_6DS_BBED0F4A4, TRAES3BF000400010CFD_g, Traes_1DL_0B2F8C935, Traes_4AS_1CDA71553, Traes_5BL_2F24A84B0, Traes_1AL_AA9FEE472, Traes_6AL_5F5F8CE26, TRAES3BF261600040CFD_g, Traes_6DS_4C3311ED3, Traes_2BL_CA7E1239C, Traes_2AL_0293964FF1, Traes_5BL_E15A61946, Traes_6AS_66A98BA55, TRAES3BF031600040CFD_g, Traes_5BL_3708D914A, Traes_7DL_583DF017B, Traes_2DS_0EC259E4B, TRAES3BF021900090CFD_g, Traes_7DL_A321818FB, TRAES3BF265000020CFD_g,
Traes_6AS_EEEC60A4E, Traes_6AS_648C9F64F, Traes_4BS_568C0A9C9, TRAES3BF030500050CFD_g, Traes_4AL_D34690DFF, Traes_5BL_D8CCF54A5, TRAES3BF169000110CFD_g, Traes_2AL_DAAECA925, Traes_1DL_71BB2A0FC, Traes_2AL_8D891E3E9, Traes_1DS_41F80CF4F, Traes_6AS_3F8E3363E1, TRAES3BF278300020CFD_g, Traes_4BS_6BEE72C38, Traes_3DL_9BEB04F72, Traes_3AS_278E264E2, Traes_5BS_E406ABEC2, Traes_5DL_03A187888, Traes_2AL_FBC16DECF1, Traes_7AS_6C09E619F, Traes_2AS_49C5C9B63, Traes_5DL_2116F910E, Traes_1BL_7C037D478, Traes_1DL_3AEFA3FD4, Traes_1BL_820605728,
Traes_2DL_B381A5370, TRAES3BF099800020CFD_g, Traes_4DS_3238E9610, Traes_5BS_ECA9983E8, Traes_5DS_A0074F7DC, Traes_5BS_632C617F3, EPlTAEG00000009103, TRAES3BF035900200CFD_g, Traes_5BL_865C43111, Traes_2BL_D10142FD1, Traes_2AS_3BB2D3EC0, Traes_1AL_A1B30A10E, TRAES3BF264600020CFD_g, Traes_2AS_C894898C0, Traes_2BL_890858FC8, Traes_3AL_18A6B6ED8, TRAES3BF082100140CFD_g, Traes_4BL_AB8D36BF4, Traes_1AS_4850C3189, TRAES3BF091600190CFD_g, TRAES3BF060100070CFD_g, TRAES3BF102200060CFD_g, Traes_2DL_F509CCD86, Traes_2BS_7F29300C6, Traes_1BS_C5FC02149,
Traes_4DS_85637526F, Traes_6AS_C06FBD883, Traes_2BS_906706455, Traes_2AS_1C2174244, Traes_4DS_EB9E1BBBB, Traes_1BS_393024547, TRAES3BF024700160CFD_g, Traes_6DS_9E13FEA61, Traes_1BS_83E5142F7, Traes_1BL_113D25C4F, Traes_2BS_5497C0A63, Traes_2BL_72B6D504E, Traes_2BL_E017D35AF, Traes_4DS_55CAD9A9B, Traes_6AS_D5B75A7CF, Traes_6AS_50127CA4B, TRAES3BF027800010CFD_g, Traes_2AL_53247DDFF, Traes_5DS_9A3B2CD4E, TRAES3BF024700330CFD_g, Traes_5BL_BCBE66F1D, Traes_4BS_77F7DD5D3, Traes_2AL_5F54687B5, Traes_4DL_BC2351A7D, Traes_4DL_5FD32F58E,
Traes_2AL_F9980AFB2, Traes_2BL_CE6A07E1D, Traes_4AS_DF967F224, Traes_1BL_5796ED3B1, Traes_2BL_95C9BB90D, Traes_4DL_07C7ADEDF, Traes_2BS_B8E7189CF1, Traes_7DL_62D5D1C30, TRAES3BF105800070CFD_g, Traes_6AS_D49E14BD2, TRAES3BF133600020CFD_g, TRAES3BF101100160CFD_g, Traes_6AS_A0537B100, Traes_6DS_79F6F585D, Traes_2AS_633CC5E27, Traes_7AL_A701098F8, Traes_6AL_2E262F689, Traes_2BS_F17F78F681, Traes_6AS_CD1841D05, Traes_7AS_7164B14C3, Traes_2AL_B09BF6D90, Traes_4DS_F2C36025E, TRAES3BF113400220CFD_g, TRAES3BF267500020CFD_g, Traes_5BL_1D18FA5A0,
EPlTAEG00000003032, Traes_1DS_23F30242D, Traes_5AS_0A11EC185, Traes_1DS_1042893C3, TRAES3BF101100070CFD_g, Traes_5AL_875F635BB, EPlTAEG00000002523, Traes_1BS_467F4B4C8, Traes_6DL_156191BA0, TRAES3BF046400030CFD_g, Traes_6DL_BC09F297D, Traes_7DS_A5FF031DF, Traes_5BS_92E784CCA, TRAES3BF001300020CFD_g, Traes_1BL_7E4E9C2CB, Traes_6DL_38C99FDEB, Traes_5BL_1A2E35907, Traes_6DS_324A6471E, Traes_3AS_FFF8528F5, Traes_5DS_3DD5E3FE2, Traes_5DL_ADFFAE33D, Traes_2BL_0021AA419, Traes_1BS_2CB2C53C1, Traes_5BL_D64A3D8FC, Traes_5DL_D8697B9F3,
Traes_2BS_B7BAC6B4F1, Traes_5DS_B654B6AC8, Traes_5BL_EEC64EF0F, Traes_5DL_9CDB3E927, Traes_7BS_EBB0EC28F, Traes_6DL_94E418822, Traes_1BS_2156D66E1, Traes_1AL_F54C508CD, TRAES3BF044200110CFD_g, Traes_4DL_BC04763DE, TRAES3BF067200010CFD_g, Traes_4AS_BAF81FFF7, Traes_2BL_E5F6AF3B3, Traes_2BS_88E9A3BB7, Traes_4DL_CE933F9A6, Traes_5DL_671C4C13A, Traes_6DL_EAC2C119B, Traes_4DL_6647E014F, Traes_5BL_50F3C4E53, Traes_6DS_EF69BC747, TRAES3BF184800020CFD_g, Traes_1BL_EE81995CA, TRAES3BF112800020CFD_g, Traes_4BL_16A868FF7, Traes_5AS_02638FEDE,
Traes_6DL_EB63310F1, TRAES3BF045500230CFD_g, Traes_2AS_CC66CC1C7, Traes_1BL_C1FBC1822, Traes_5BL_7EDE873F5, Traes_2DL_6AE1B155D, TRAES3BF055400020CFD_g, Traes_1DL_E9C4B1178, Traes_2AL_7B015F2FE, TRAES3BF035900080CFD_g, Traes_5DL_5F68C8388, Traes_5BS_321AF7B69, Traes_3B_4E237D489, Traes_7DS_649C86819, TRAES3BF028500020CFD_g, Traes_2DL_DE2C47ADB, Traes_6BS_4B763762E, Traes_5AS_EEC3B4236, Traes_2BL_8C7287250, Traes_3AL_B850349DA, Traes_1DS_F40AC713C, Traes_2BL_6CBFB240B, TRAES3BF043700120CFD_g, Traes_5DL_BB590CBA5, TRAES3BF060500160CFD_g,
TRAES3BF076300040CFD_g, Traes_4AL_289715EA4, Traes_2BL_855A1170C, Traes_2DS_86FDBD81F, Traes_7BL_8BBD91D80, TRAES3BF096900030CFD_g, Traes_6AS_6612DF8D7, Traes_6AS_5F0F9C287, Traes_1AL_6163070BD, Traes_7BS_89C8C2E12, TRAES3BF091900020CFD_g, Traes_7BS_615DC62AC, Traes_2AS_4F59E520B, EPlTAEG00000001903, Traes_7BL_B680A7DE0, Traes_7DS_C00A6470F, Traes_2BL_4D27226C7, Traes_2DL_2FDA7A3FB, Traes_1BL_67F862B4A, Traes_6AL_69AEDA2BE, Traes_4AL_6367712DA, TRAES3BF045500010CFD_g, Traes_5BL_85A753B5D, TRAES3BF089900030CFD_g, Traes_5BS_69B7E10DB,
TRAES3BF271000010CFD_g, Traes_5DL_05B334BC0, Traes_4DL_C1BF83ECD, TRAES3BF082500080CFD_g, Traes_4AL_24751837D, Traes_2DS_97E3E7CFC, Traes_2AS_F15BD6720, Traes_6AL_5C13D7850, TRAES3BF010400170CFD_g, Traes_6DS_E2939A3CD, Traes_1DS_0A028B01A, TRAES3BF072500050CFD_g, Traes_4AL_2F49C6637, TRAES3BF076900070CFD_g, Traes_4AS_3255E67D0, Traes_2AS_7CF2E43FC, Traes_1DL_8D89E0813, Traes_2BS_24E1B5A9B, Traes_1DL_269550D96, EPlTAEG00000009309, Traes_2DS_4948CAD7A, Traes_3DS_851A5EEC3, TRAES3BF062500060CFD_g, Traes_2DS_C0C75D1D7, Traes_7AS_2E34BE24F,
Traes_4DL_4BD2F30D7, Traes_5BL_B521328F3, TRAES3BF061200010CFD_g, Traes_5BL_7E70523B6, TRAES3BF113300120CFD_g, Traes_1AS_C668E446A, EPlTAEG00000006368, Traes_4BS_4C93C1E27, Traes_5BL_8FEAE55F6, Traes_1AL_DE7213396, Traes_2DL_BC0AE4A60, EPlTAEG00000005076, Traes_4AL_C5D0CF406, TRAES3BF004500060CFD_g, TRAES3BF039400050CFD_g, TRAES3BF082100010CFD_g, Traes_7AL_25850F96F, Traes_6AL_2E48B0CC4, Traes_7BS_ED1012B35, Traes_2AL_CC61C523A, Traes_4DL_FD010545A, Traes_5BS_C088FFD8B, Traes_5BL_1C36F86791, Traes_4DL_4FC0D4B27, Traes_6DL_4ECFE93EA,
Traes_6BL_0CB2299E9, TRAES3BF272400050CFD_g, Traes_3B_0E4BC60E3, Traes_2AS_90DFEE2F7, Traes_4AL_302B94E40, Traes_6AL_1B67CE462, Traes_7DS_FCD57EBB0, Traes_4DS_20954D32D, Traes_2BS_6DFD98F11, Traes_6DS_2D5421B49, Traes_4AS_A4405219A, Traes_1BS_FAD3F8158, Traes_4AS_1658FFBB2, Traes_5DL_1C167EFA7, Traes_4AL_DDA45F040, Traes_4BS_BDBF7FABE, Traes_1BL_C4FF9CC68, TRAES3BF103700010CFD_g, Traes_7DS_1A7250D05, Traes_7BL_9245842D2, TRAES3BF179600010CFD_g, Traes_1BS_B61A9061D, Traes_4AS_2558D388E, Traes_5DL_36CB912FF, Traes_1BS_2D1236C76,
Traes_2AS_A396D0CC3, Traes_5BL_FB7AA1702, Traes_4DL_6E50CBE1B, Traes_3AL_21BCC9598, Traes_7DL_B162F857F, Traes_2DL_527E6E688, Traes_5DL_3F7194771, TRAES3BF024600030CFD_g, Traes_4DS_8522964BE, Traes_2DL_750D4CB3B, Traes_2AL_380FF0B65, Traes_5DL_022C1DE0A, Traes_1AS_860F1C549, Traes_6AL_CE42FE85B, Traes_2DS_B88E0139E, Traes_5BL_F61772C99, Traes_2AL_E25E6DC7F1, TRAES3BF024100130CFD_g, Traes_4AL_5F2CDF7C7, TRAES3BF110600010CFD_g, Traes_1DS_667880CEB, Traes_2BS_7ACB8C8BD, Traes_2AL_639D9B804, Traes_4DS_57DB07848, Traes_6DL_8FDD72914,
Traes_1AL_3359873E7, Traes_2DL_BDCEF4AC9, Traes_6AL_6099A61F0, Traes_3B_2FE27D408, Traes_2DL_7512E1BDA, Traes_5BL_14C8FE0DE, Traes_2AL_CF5B0260E, Traes_5AL_65FC8CBE2, Traes_5BL_3E817DD44, Traes_6BS_612E85484, Traes_2AS_14969B8A1, TRAES3BF007000010CFD_g, Traes_1BS_EE02563ED, TRAES3BF049200010CFD_g, Traes_7AS_9122DBC44, Traes_7DS_E0BE28F79, Traes_5BL_9AA59B2EB, Traes_4AS_145927471, Traes_4DL_BC9D6329D, Traes_2BS_6DCA911CE, Traes_7BL_68517E9411, Traes_6AL_E219EECF9, Traes_3AS_F40E0D2B2, Traes_2DL_6E913E1A4, Traes_4AL_BCF48A27B1,
Traes_4DS_BCAA1B958, Traes_4AL_E73A37E81, TRAES3BF039300110CFD_g, Traes_6BS_8A5373D5D, TRAES3BF169000070CFD_g, Traes_5AL_BBF4F1174, TRAES3BF016800030CFD_g, Traes_4BL_BD339F30B, Traes_5DL_343B8A525, Traes_2BS_4345630271, Traes_6AS_CF374995B, TRAES3BF116800050CFD_g, Traes_6BS_B0CA820F9, Traes_3DS_96DEC34A0, Traes_6AL_5E2427983, Traes_1DS_081E8BD85, Traes_6AL_775D5A865, EPlTAEG00000001659, Traes_7DS_E82864396, TRAES3BF275200010CFD_TG, Traes_6AS_EE8BA0A57, Traes_1BS_905C600D4, Traes_6AL_6E6C380B9, Traes_5BL_CCD48A1CB, Traes_4AL_C04AC0228,
Traes_4DL_7F3B9550D, Traes_7DL_DAE27B37B, Traes_5AL_D137BC39D, Traes_2BS_BB56B3C5A, Traes_5BL_19D663FA5, Traes_3DL_43ADB5552, Traes_3AS_DC97EDFCA, Traes_1AL_4A566CB1C, Traes_4AL_D4BC3C97A, Traes_2AS_048E13951, Traes_7DL_83ECC6390, Traes_6DL_D0622E217, Traes_5DL_DC05BBB89, TRAES3BF097400030CFD_g, Traes_5BL_D863D0729, Traes_2BS_EDC05A7C5, TRAES3BF030600020CFD_g, TRAES3BF071300100CFD_g, Traes_1AL_3C1657477, Traes_5AL_D1B3A9CAF, Traes_4DL_DA899F344, Traes_6DS_8F684013D, Traes_2DL_D2EA554EA, Traes_4AS_A6128FCF8, Traes_2AL_DFACD21D8,
Traes_7AL_DF10BF65D, Traes_5DL_41AEE3AD2, Traes_1BL_DA7D41157, Traes_4BS_15D725904, Traes_6DL_19EBEA68F, Traes_1DL_3AFC3A58E, Traes_7DS_FEF9D211A, Traes_5BL_AF4BDE753, Traes_1DL_277A6061B, Traes_4BS_49FA23513, Traes_2BL_38F4078EC, Traes_5BL_88B5FB55B, EPlTAEG00000007535, Traes_2AL_30692AE33, Traes_7DL_44FD83F01, Traes_4DL_A6F0CFF85, Traes_5DL_73643A42B, Traes_7AS_78E520FAB, Traes_2DS_9826E6A9D, Traes_5BL_90A5165D3, TRAES3BF084400010CFD_g, Traes_2BL_DCE46A22E, Traes_6BL_67725F06B, Traes_4AS_9F4E1225F, Traes_2DL_FB976A7FE,
Traes_3AS_DE95168BE, Traes_2BL_D26B1E5DD, Traes_4DL_27051274A, Traes_4AS_4FE01FBA7, Traes_6AS_5467557CB, Traes_5DL_E86849FC3, Traes_2BL_8486EF9E0, Traes_1BS_B52288482, TRAES3BF006100010CFD_g, Traes_2AL_C5E72A7C5, Traes_7DS_B6B65C606, Traes_2BL_052C01E80, TRAES3BF114800010CFD_g, Traes_6DS_2D797E3ED, Traes_1DL_56EDD2ADF, Traes_5BL_52756BBE2, Traes_6DL_535521683, Traes_2BL_603A4BC00, TRAES3BF265800050CFD_g, Traes_3B_72E7A7951, TRAES3BF278900020CFD_g, Traes_2AL_BF0338DA1, Traes_3AS_D66C16D3C, Traes_2BS_7D1F06A4E, Traes_4AS_D9959802D,
Traes_4AL_F04F9FDF5, TRAES3BF026500090CFD_g, Traes_7AS_D9C6AC2A0, Traes_2BL_A8FA2D24C, Traes_4AL_C2A825B6D, Traes_2AL_DAC81C113, Traes_5DS_D357E8B8F, Traes_2AL_1CDDCB22C, Traes_1AS_5AD13CB6B, TRAES3BF008500050CFD_g, Traes_6AS_F7B50CFC61, Traes_2DS_9920CC85C, Traes_1DS_06B2330A5, Traes_5BL_82626DD6E, Traes_2BS_3C691DEAB, Traes_3B_0A27A32B2, Traes_4BS_8EA8E7D5D, Traes_2BL_FC2924B96, Traes_2BL_DD9CF6B84, TRAES3BF171500090CFD_g, TRAES3BF116200320CFD_g, Traes_5DL_3CE28EBD4, Traes_3AL_FDB866177, Traes_5DL_60B753AC9, Traes_7DL_DC0E268FC,
TRAES3BF010600160CFD_g, Traes_2AS_503A45FF0, TRAES3BF091600210CFD_g, Traes_7AS_D9EC114FE, EPlTAEG00000008481, Traes_2DL_37D967CFC, Traes_1AL_A27146E34, Traes_7AS_C63441B1D, Traes_7DL_48F5A5377, Traes_4DL_0809F81DA, TRAES3BF061500030CFD_g, Traes_2BL_BC1EDA50A, Traes_6DL_D83F439E1, Traes_2BS_0DA920041, Traes_5AL_75CB8217C, Traes_6AL_C6DAD0242, Traes_6DL_C2BF14B7D, TRAES3BF102200030CFD_g, Traes_4AL_C05CDAE1A, Traes_1DL_626FA0846, Traes_2DL_6747990F9, EPlTAEG00000001131, Traes_5AS_CE18ED11E, Traes_4BL_45E6F3783, TRAES3BF086900020CFD_g,
Traes_5DL_935C409FC, Traes_5DL_876F0FCBE, Traes_2BL_3C513E536, Traes_3DS_5DED59308, Traes_1DS_A6CE0B5FB, Traes_2DS_066867B0A1, Traes_1BS_DB9A576D4, EPlTAEG00000001161, Traes_5BL_B3E9CF9DC, Traes_2BL_7E0724A29, Traes_5BL_F790EA5C3, TRAES3BF040500060CFD_g, Traes_5DS_BF2A02668, Traes_6DL_F5C1697EC, Traes_7DL_84AA2A336, TRAES3BF047700010CFD_g, Traes_5BL_D4C544607, TRAES3BF072400340CFD_g, Traes_4BL_9A97C5B04, Traes_2AL_81C13DF27, TRAES3BF063600180CFD_g, Traes_2AL_A178D0936, Traes_2AL_91BC4E43D, Traes_3B_DC983057B, Traes_5BL_DC6216475,
TRAES3BF040500030CFD_g, Traes_2BL_FEB7DB517, Traes_2DL_49B4FEC73, Traes_2AL_B01F4C113, Traes_1AL_2E41C3E56, TRAES3BF090100150CFD_g, TRAES3BF054200020CFD_g, Traes_6AL_1C2856D4F, Traes_2AL_8409124E7, Traes_4AS_8407C90D81, Traes_2BL_B7DDDCABF, Traes_5BL_A85CEE3C1, TRAES3BF058100120CFD_g, Traes_4DS_429FC4B42, Traes_1AS_47E744FE3, Traes_6DL_AC8338B04, Traes_4AL_4918EEEF1, Traes_2BL_B6C152F8D, TRAES3BF113100020CFD_g, Traes_5AL_17C89F755, TRAES3BF051300030CFD_g, Traes_2AL_F5ACDF602, Traes_4AS_6F141F5E6, Traes_1DS_FAAF8AEB31, Traes_6AL_E5307197A,
Traes_2AS_131C4C526, Traes_1AL_17F456C3A, TRAES3BF268000080CFD_g, Traes_5BL_DBB9A8546, Traes_5BL_F5A2E009E, Traes_2DL_9E060D0BB, Traes_5DL_7B922D9F7, TRAES3BF032000140CFD_g, Traes_6BL_031FB1EC4, Traes_5BL_AA5911949, Traes_2AS_50B64B08E, Traes_3B_1D8B6A556, Traes_1BS_0DF6B2DC7, Traes_2AS_1FC67C1BD, Traes_6AS_5DD54182D, Traes_7DL_728D6C95C, Traes_4AS_6C3949109, Traes_1AL_F1970FAAB, Traes_6AL_E6FB667C1, Traes_1DS_F8B97142D, Traes_1DS_94E98D797, Traes_7DS_7D2A0C9D4, Traes_1BL_FBFB5D0F9, Traes_4BS_CC0390AD6, Traes_2AS_901D984FE,
Traes_7BL_8C67B476B, Traes_7AS_B5B96EBB0, TRAES3BF090400070CFD_g, Traes_6BL_168034B0D, Traes_6AS_4C2F64614, Traes_5BL_F17060A6D, Traes_6DL_C5F05FFAD, Traes_5BL_8DAF3AD54, Traes_5BL_BF98F80FD, Traes_1AS_E5BE5123B, Traes_4BL_6D8564E44, Traes_6AL_92682686B, Traes_4DL_458D01B961, TRAES3BF078000010CFD_g, Traes_6DL_6F7AB41471, Traes_4AS_19ECAD6DD, Traes_6AL_8907A355B, Traes_5DS_8AC1A8858, Traes_1BL_2B341FF22, Traes_1BL_9CB309216, Traes_4BS_86B854BD3, Traes_2BL_7EEA1B4FF, Traes_6DL_EDD5AB66D, Traes_7AL_DE742B153, Traes_5BL_18F56C243,
TRAES3BF039400110CFD_g, Traes_7DL_679906951, Traes_2BS_2BADB9AFD, Traes_5DS_68DBDBC16, Traes_1AS_19878269E, Traes_3B_31B417ECF, Traes_5BS_DBEA2794C, Traes_1AL_C3AE6B128, TRAES3BF122000020CFD_g, EPlTAEG00000007993, Traes_2AL_37969DF92, Traes_5BS_47DF8FE89, Traes_2DL_69F59DE9F, Traes_4AS_B48EDA426, Traes_4DL_ED91FC50B, Traes_7DS_952325CE0, Traes_1DS_7D88A5043, TRAES3BF042800040CFD_g, Traes_6AL_61011E60D, Traes_1DS_59761BF95, Traes_5BL_64C8EB461, TRAES3BF007400060CFD_g, Traes_2BL_2C16150A2, Traes_5BL_D08E8FE651, Traes_6AL_3D09B4D0F,
Traes_2BS_8D83D7037, Traes_2AL_92F9B8139, Traes_1BL_F48FE0EDE, Traes_5BL_06A4E0B2C, Traes_4DS_27F218F1F, Traes_6DS_38F105C68, Traes_4DS_BD48EEAD8, Traes_4AS_C69356176, Traes_5DL_97C31269B, Traes_5BL_E1D576C2A, Traes_6DS_379A1EE8B, Traes_4BL_E6B9520A3, TRAES3BF044200250CFD_g, Traes_4AS_B1DE7ABF8, Traes_4AL_C43A8327A, TRAES3BF059200010CFD_TG, Traes_1AL_F4FE96E3B, Traes_7BS_FA5505346, Traes_2DS_4A48296FB, Traes_2BL_C7F69725E, Traes_2BL_10D88197D, TRAES3BF111600160CFD_g, TRAES3BF164100010CFD_g, Traes_4AS_AF7143BFC1, Traes_6DL_7CC5E8DE7,
Traes_2DS_A467BDAF6, Traes_6BL_7462E6F9B, TRAES3BF044000060CFD_g, TRAES3BF080100080CFD_g, Traes_4BS_D0A3A08A01, TRAES3BF064500010CFD_g, Traes_6DS_C67DAF773, TRAES3BF044200060CFD_g, Traes_5AL_BDDA03F8B, Traes_4AS_29B90F2D2, Traes_1DS_30AD24C13, Traes_1BL_F1EDDBE6E, TRAES3BF094400150CFD_g, Traes_2BS_23E094F33, Traes_4DS_80C6168FE, TRAES3BF059400030CFD_g, TRAES3BF019300210CFD_g, Traes_2AL_271068570, Traes_2BS_51A5E656A, Traes_1BL_031846484, Traes_5BL_DB68F86DB, Traes_6BL_455AC0A16, Traes_2DS_709563C22, Traes_5BL_45662533A, Traes_2DL_5BD998D3B,
TRAES3BF039500170CFD_g, TRAES3BF066700030CFD_g, TRAES3BF060600250CFD_g, Traes_2DL_92725A032, Traes_6AL_5AD70C222, Traes_1DL_F651DD820, Traes_7BS_BFA4F9A4A, TRAES3BF127900020CFD_g, Traes_6AS_35FD7236D, Traes_2DS_82AF233B4, Traes_3AL_CE1B33BAD1, Traes_5DL_D7E01DE5D, Traes_7DS_30494B8F4, Traes_1BL_AD11A927F, TRAES3BF051700020CFD_g, Traes_4AS_746F9C627, TRAES3BF041100060CFD_g, Traes_1DS_6BB72A9B9, Traes_6DS_4367516C7, Traes_2AL_A73974065, Traes_5BL_16E2C48B8, Traes_1DS_E27E9EDCD, Traes_5BL_89C8171B6, Traes_2BS_F19F39996, Traes_2BS_0B66611A1,
Traes_6DL_E9B722006, Traes_6DL_77DBAEAC0, Traes_5BS_93D7FCCD8, Traes_5BL_6AED8A71F, Traes_7BL_7CF967A21, Traes_6AS_3BCAD6634, TRAES3BF066000050CFD_g, Traes_2BS_7135D68C5, Traes_1BL_D91E75329, TRAES3BF048500030CFD_g, Traes_4DS_51F51A043, Traes_2AS_6B87503C9, Traes_2DL_574435B1F, Traes_7DL_540E96109, Traes_5BL_32623ABA7, Traes_5DL_6E81BE289, Traes_2BS_6A66DB243, Traes_6DS_9452342E3, Traes_6AS_B24E1F1F5, TRAES3BF032000210CFD_g, Traes_6DS_A5DA66B82, TRAES3BF084100010CFD_g, Traes_5AL_27CC31758, Traes_6AL_18DD66CE7, Traes_4AL_9FC6CA3EF,
Traes_7AS_75AD1275F, Traes_7DS_A27852D81, Traes_2DL_38E0FF0DD, Traes_4DS_68E31FCA6, Traes_4BL_B29BCA1601, TRAES3BF008500150CFD_g, Traes_2AL_77F3E5201, Traes_5AL_6DC4E5956, Traes_2AS_69795C2D0, Traes_7BL_5E16054F2, Traes_4AL_211214EDB, Traes_2BS_0D6AD06DA, Traes_2BS_E724F5F0C, Traes_4AS_38D82BF55, Traes_2BS_18DD07E6B, Traes_6DL_78FEA1922, Traes_5BL_DC1CB281C, Traes_4DL_7C8234BD1, Traes_2AS_D5901488D, Traes_1BL_3CC1AD292, Traes_4AS_4995E7289, Traes_2BL_408E05890, Traes_5BL_78F1AF153, TRAES3BF008300060CFD_g, Traes_6DS_F0694CB9C,
Traes_4DL_7114A38BD, TRAES3BF023400070CFD_g, EPlTAEG00000008622, Traes_6DL_3B2B24154, Traes_6DL_7FFCFE6B2, Traes_7DL_F71DA020E, Traes_6DL_B3D380E3B, TRAES3BF075900020CFD_g, Traes_1AL_0E8C80401, Traes_2AL_DDC5BF7F8, TRAES3BF072400180CFD_g, Traes_5DL_2919A4EC9, Traes_4BL_D24E19232, Traes_2DS_FBA628ADA, Traes_4DL_1E2D5930D, Traes_2AS_28CFE9EB7, Traes_1DL_4F47319EC, Traes_7DS_B0609A20F, TRAES3BF000900030CFD_g, Traes_2BS_F8ED79291, Traes_4AL_BCF48A27B, Traes_7BL_A32D1F4FF1, Traes_2AL_1C1632167, Traes_3B_A117F9E1E, Traes_2BL_55117179B,
Traes_2AS_FCD150CAA, Traes_5BS_0CF174D11, Traes_4DL_C6EC16328, Traes_7DL_F0D3616F9, Traes_5AS_31737F4DB, TRAES3BF264600010CFD_g, Traes_5DL_C81F2CFD8, Traes_2AL_6B9F1BD92, Traes_2DS_EFDF20C1F, Traes_5BL_BB8A2AFD6, TRAES3BF091900070CFD_g, Traes_2BL_0A5526764, Traes_5BS_80C46D9C4, Traes_5BL_990470B16, Traes_2DL_4BB7B8281, Traes_7DS_ECBF4ECB0, Traes_4AS_C7CBD4A47, Traes_4AS_319E8321D, TRAES3BF040000010CFD_g, EPlTAEG00000004808, Traes_4BL_09709607D, Traes_4AS_AB1EE500C, Traes_4BL_C509F7002, TRAES3BF276100030CFD_g, Traes_7DL_AEA659034,
Traes_2BS_0D569FC2A, Traes_4BL_E7A3776D6, Traes_2BL_03D157FCD, Traes_2BS_EF4BF9ADA, Traes_5DL_35E6E680B, Traes_1DS_2180FD022, Traes_7DL_95AEE388F, TRAES3BF033000050CFD_g, Traes_5BL_41B61C58F, TRAES3BF007600010CFD_g, Traes_2BL_80C5AC1E6, Traes_2DS_5390B4096, Traes_2BL_25BC0239B, Traes_2AL_53ED138BA, Traes_5BS_BD4C91D5B, Traes_2BL_416726B4E, Traes_7DL_83F65B888, Traes_3B_2EE786AE1, Traes_6DL_32BCE46FE, Traes_7AS_8E7623358, TRAES3BF089700030CFD_g, Traes_6AL_91CBF9753, Traes_4DS_C51EA3853, Traes_1BS_C7BCFEFA4, TRAES3BF022100050CFD_g,
Traes_7DL_929BEA59C, Traes_7DS_23122C8F8, Traes_4BL_590083DFB, Traes_4BS_6DD524D5F, Traes_4AS_E58FD55B5, Traes_2BL_313E25E8A, Traes_1AS_12BBA24D1, Traes_1BS_93AC3CEE1, Traes_7AS_0B0DC9CE5, Traes_2BS_5A2E83BF6, Traes_5BL_3B3D8AFB0, Traes_5DL_ECC866A4B, Traes_5BL_C83F945F6, Traes_1DS_5C7C282F6, Traes_2DL_EB92EC40B, TRAES3BF184200010CFD_g, Traes_2AS_738537021, Traes_1AL_1BFD68AB8, Traes_4DL_A2012EA68, Traes_2AS_D79A0E837, Traes_5BL_0639049591, Traes_7DS_653FAD3CF, Traes_2DS_7DCDCE505, Traes_1BL_9CB60E0FE, Traes_5BS_AD7853E99,
Traes_1AS_6C2BED457, Traes_4DS_7394D3FBE, Traes_4BS_8BA443474, TRAES3BF089300110CFD_g, Traes_4AL_47F0C2746, Traes_2AS_B264257CD, TRAES3BF069200010CFD_g, Traes_5BL_763F3FEA8, Traes_7AS_87D068627, TRAES3BF064800060CFD_g, Traes_3AS_A33AB6D7D, TRAES3BF044300010CFD_g, Traes_5DS_B01CD16BA, Traes_2AL_158F8EE88, Traes_6AL_91A42CFE5, Traes_4AL_4A1A719C8, Traes_3AL_512D7A6F7, TRAES3BF110100150CFD_g, Traes_6DL_BAB9FB31A, Traes_5DL_EE1D34501, TRAES3BF174600020CFD_g, Traes_1BS_4EC3C5842, Traes_7DL_717D95117, Traes_1AL_F3F7B8B52, Traes_2BL_8EE7B8FBE1,
Traes_4AS_AF461CAEF, TRAES3BF267300040CFD_g, Traes_1BS_E09101AE8, Traes_5BL_078A5DC9C, TRAES3BF035900210CFD_g, Traes_1AS_A6C4844CD, Traes_6AS_B2A574DAC, Traes_7AL_5427988BA, Traes_6DL_110BE5A52, Traes_7AL_21DF0F04B, TRAES3BF069400030CFD_g, Traes_1BS_1B4A7B419, TRAES3BF006700040CFD_g, Traes_5DS_1C59A87C0, Traes_4DS_409CDCAEB, TRAES3BF039600210CFD_g, Traes_4AS_35D6F66B4, Traes_7BL_C1BD6CA35, Traes_6BL_8D21A769D, TRAES3BF026000050CFD_g, Traes_1BS_124CD1527, Traes_5DS_66E5D2F6D, Traes_6AS_5896DC565, Traes_7AL_C84D25819, Traes_2AL_EBF9BF3E7

Regulon: Traes_2BS_B1A73C7A8 targets
